TF network involved in salinity response

Organism: Leersia perrieri
Source: Plant Reactome R-LPE-9766881

Inferred computationally, by protein orthology, from the curated rice pathway; names of forms and residue numbers follow that pathway's proteins.

Parent pathway: Response to salinity

Steps (the source gives no order; links and order are inferred where one step's product is used by another):

(1) Expression of OsNAC2
Outputs: LPERR04G11740
Location: nucleoplasm
Activators (+): ABA
Where:
  ABA = (+)-abscisate
Next: step 2

(2) Expression of OsWRKY21
Outputs: LPERR01G30500
Location: nucleoplasm
Negative regulators: LPERR04G11740

(3) Expression of OsSAPK1
Outputs: SAPK1 (LPERR03G17150)
Location: nucleoplasm

(4) Expression of DREB1A
Outputs: DREB1A (LPERR09G12950)
Location: nucleoplasm

(5) Expression of OsWRKY17
Outputs: LPERR01G39910
Location: nucleoplasm

(6) Expression of OsDREB2A
Outputs: DREB2A (LPERR01G03760)
Location: nucleoplasm

(7) Expression of MPK5
Outputs: MPK5 (LPERR03G11650)
Location: nucleoplasm

(8) Expression of MPK15
Outputs: MPK15 (LPERR11G08240)
Location: nucleoplasm

(9) Expression of ZFP179
Outputs: LPERR01G31500
Location: nucleoplasm

(10) Expression of ZFP182
Outputs: LPERR03G33230
Location: nucleoplasm

(11) Expression of RH2
Outputs: RH2 (LPERR01G15160)
Location: nucleoplasm

(12) Expression of OsERF096
Outputs: LPERR10G14500
Location: nucleoplasm

(13) Expression of OsOFP14
Outputs: LPERR05G14350
Location: nucleoplasm

(14) Expression of OsERF101 (OsRAP2.6)
Outputs: LPERR04G07810
Location: nucleoplasm
Activators (+): LPERR03G05400

(15) Expression of SNAC2 (OsNAC6)
Outputs: SNAC2 (OsNAC6) (LPERR01G34090)
Location: nucleoplasm
Activators (+): sodium chloride

(16) Transcription of OsAP37 in response to salt stress
Outputs: LPERR04G11120
Location: extracellular region
Activators (+): LPERR05G13420 [nucleoplasm]

(17) Expression of OsAB15
Outputs: ABI5 (LPERR01G32620)
Location: nucleoplasm

(18) Expression of OsWRKY13
Outputs: LPERR01G26540
Location: nucleoplasm

(19) Expression of ACA7
Outputs: ACA7 (LPERR05G17360)
Location: plasma membrane
Negative regulators: LPERR05G13420 [nucleoplasm]

(20) Transcription of OsNAC1/OMTN1 in response to salinity
Outputs: LPERR02G17680
Location: nucleoplasm

(21) Transcription of OsNAC10 in response to salinity
Outputs: LPERR11G01300
Location: nucleoplasm

(22) Transcription of ONAC131 in response to salinity
Outputs: Homologues of ONAC131
Location: nucleoplasm
Activators (+): LPERR08G11750
Where:
  Homologues of ONAC131 = any of LPERR12G01440, LPERR11G01300

(23) Expression of NAC39 in response to drought and salinity
Outputs: LPERR03G13930
Location: nucleoplasm
Activators (+): SNAC1-TF (LPERR03G32860)

Genes (27): LPERR01G03760, LPERR01G15160, LPERR01G26540, LPERR01G30500, LPERR01G31500, LPERR01G32620, LPERR01G34090, LPERR01G39910, LPERR02G17680, LPERR03G05400, LPERR03G11650, LPERR03G13930, LPERR03G17150, LPERR03G32860, LPERR03G33230, LPERR04G07810, LPERR04G11120, LPERR04G11740, LPERR05G13420, LPERR05G14350, LPERR05G17360, LPERR08G11750, LPERR09G12950, LPERR10G14500, LPERR11G01300, LPERR11G08240, LPERR12G01440